L-histidine biosynthesis in Acidilutibacter cellobiosedens

Class: Amino-acid biosynthesis. Proteins placed by automatic annotation (unreviewed entries).

Sub-pathway: L-histidine from 5-phospho-alpha-D-ribose 1-diphosphate
Step 7 of 9: histidinol-phosphate transaminase (EC 2.6.1.9). Genes: hisC (EQM13_14600, A0A410QFL2)
  L-histidinol phosphate + 2-oxoglutarate = 3-(imidazol-4-yl)-2-oxopropyl phosphate + L-glutamate [RHEA:23744]
Step 8 of 9: histidinol-phosphatase (EC 3.1.3.15). Genes: EQM13_12390 (A0A410QE34)
  L-histidinol phosphate + H2O = L-histidinol + phosphate [RHEA:14465]
